Organism: Panicum virgatum
Source: PlantRegMap
Method: promoter motif matches that lie in conserved elements or pass the FunTFBS conservation filter

Targets with a functional binding site (FunTFBS) (93):
Pavir.1KG033400, Pavir.1KG191900, Pavir.1KG357000, Pavir.1KG365700, Pavir.1KG393300, Pavir.1KG404700, Pavir.1KG498600, Pavir.1NG016300, Pavir.1NG214300, Pavir.1NG288100, Pavir.2KG082400, Pavir.2KG124300, Pavir.2KG246300, Pavir.2KG490300, Pavir.2KG540700, Pavir.2KG584300, Pavir.2NG031500, Pavir.2NG050600, Pavir.2NG058800, Pavir.2NG195200, Pavir.2NG342600, Pavir.2NG347800, Pavir.2NG575900, Pavir.2NG643800, Pavir.3KG088300,
Pavir.3KG194400, Pavir.3KG206500, Pavir.3KG410900, Pavir.3KG427200, Pavir.3KG454400, Pavir.3KG497800, Pavir.3KG497900, Pavir.3NG009600, Pavir.3NG023100, Pavir.3NG039700, Pavir.3NG094200, Pavir.3NG142400, Pavir.3NG269400, Pavir.4KG072500, Pavir.4KG125400, Pavir.4KG335000, Pavir.4KG406100, Pavir.4NG009100, Pavir.4NG021100, Pavir.4NG029500, Pavir.4NG082700, Pavir.4NG338500, Pavir.5KG005800, Pavir.5KG165300, Pavir.5KG581500,
Pavir.5KG736400, Pavir.5NG001500, Pavir.5NG016600, Pavir.5NG119000, Pavir.5NG124700, Pavir.5NG191800, Pavir.6KG001600, Pavir.6KG001700, Pavir.6KG042900, Pavir.6KG150900, Pavir.6KG244200, Pavir.6KG262600, Pavir.6NG021100, Pavir.6NG112200, Pavir.6NG112300, Pavir.6NG225900, Pavir.7KG073500, Pavir.7KG085500, Pavir.7KG330500, Pavir.7NG052000, Pavir.7NG230500, Pavir.7NG305900, Pavir.7NG419800, Pavir.8KG089800, Pavir.8NG003700,
Pavir.8NG011800, Pavir.8NG188100, Pavir.9KG038400, Pavir.9KG072000, Pavir.9KG613200, Pavir.9NG003400, Pavir.9NG003500, Pavir.9NG467000, Pavir.9NG501200, Pavir.9NG616300, Pavir.9NG674900, Pavir.J280600, Pavir.J355200, Pavir.J533100, Pavir.J560200, Pavir.J676600, Pavir.J779800, Pavir.J787000

Targets with a motif in a conserved element (183):
Pavir.1KG011100, Pavir.1KG021900, Pavir.1KG083800, Pavir.1KG090700, Pavir.1KG097900, Pavir.1KG104000, Pavir.1KG242300, Pavir.1KG253000, Pavir.1KG436200, Pavir.1KG490500, Pavir.1KG497700, Pavir.1NG024800, Pavir.1NG088700, Pavir.1NG090100, Pavir.1NG195700, Pavir.1NG346500, Pavir.1NG357500, Pavir.1NG411300, Pavir.1NG447300, Pavir.1NG452600, Pavir.1NG472200, Pavir.1NG475600, Pavir.1NG476300, Pavir.1NG488600, Pavir.1NG494800,
Pavir.1NG516200, Pavir.1NG544800, Pavir.2KG013200, Pavir.2KG024600, Pavir.2KG048000, Pavir.2KG189600, Pavir.2KG200000, Pavir.2KG307100, Pavir.2KG312500, Pavir.2KG343700, Pavir.2KG392100, Pavir.2KG589400, Pavir.2NG020500, Pavir.2NG022400, Pavir.2NG198500, Pavir.2NG231500, Pavir.2NG288700, Pavir.2NG341900, Pavir.2NG425600, Pavir.2NG452600, Pavir.2NG499400, Pavir.2NG571700, Pavir.2NG574100, Pavir.3KG103800, Pavir.3KG117300,
Pavir.3KG129500, Pavir.3KG130000, Pavir.3KG166700, Pavir.3KG184800, Pavir.3KG335200, Pavir.3KG478600, Pavir.3KG513200, Pavir.3KG552800, Pavir.3KG553200, Pavir.3KG559300, Pavir.3NG045400, Pavir.3NG075900, Pavir.3NG092700, Pavir.3NG240700, Pavir.3NG273500, Pavir.4KG056000, Pavir.4KG095600, Pavir.4KG101400, Pavir.4NG017400, Pavir.4NG067600, Pavir.4NG177900, Pavir.4NG234700, Pavir.4NG241500, Pavir.4NG306200, Pavir.5KG033000,
Pavir.5KG033700, Pavir.5KG041200, Pavir.5KG042300, Pavir.5KG044000, Pavir.5KG094600, Pavir.5KG096900, Pavir.5KG114500, Pavir.5KG120000, Pavir.5KG149800, Pavir.5KG153800, Pavir.5KG200900, Pavir.5KG211000, Pavir.5KG328700, Pavir.5KG353100, Pavir.5KG353500, Pavir.5KG716600, Pavir.5KG723800, Pavir.5KG724300, Pavir.5KG766500, Pavir.5NG020900, Pavir.5NG032600, Pavir.5NG080500, Pavir.5NG140200, Pavir.5NG192200, Pavir.5NG247800,
Pavir.5NG268200, Pavir.5NG320900, Pavir.5NG489500, Pavir.5NG505400, Pavir.5NG562400, Pavir.6KG335200, Pavir.6KG347500, Pavir.6KG349000, Pavir.6KG386000, Pavir.6NG012400, Pavir.6NG055900, Pavir.6NG166400, Pavir.6NG356400, Pavir.7KG010300, Pavir.7KG068800, Pavir.7KG155400, Pavir.7KG273700, Pavir.7KG286100, Pavir.7KG301000, Pavir.7KG305100, Pavir.7KG315800, Pavir.7KG417300, Pavir.7NG013000, Pavir.7NG053700, Pavir.7NG106600,
Pavir.7NG109800, Pavir.7NG112200, Pavir.7NG122500, Pavir.7NG130600, Pavir.7NG242000, Pavir.7NG278100, Pavir.8KG036700, Pavir.8KG050000, Pavir.8KG108700, Pavir.8KG115900, Pavir.8KG136900, Pavir.8KG176900, Pavir.8KG177000, Pavir.8KG363400, Pavir.8NG012200, Pavir.8NG021700, Pavir.8NG110000, Pavir.8NG166700, Pavir.8NG247400, Pavir.8NG278600, Pavir.8NG294100, Pavir.8NG356100, Pavir.9KG014300, Pavir.9KG069000, Pavir.9KG085500,
Pavir.9KG105900, Pavir.9KG106100, Pavir.9KG178500, Pavir.9KG225900, Pavir.9KG258200, Pavir.9KG382100, Pavir.9KG632800, Pavir.9NG018300, Pavir.9NG029600, Pavir.9NG166000, Pavir.9NG176100, Pavir.9NG281200, Pavir.9NG396900, Pavir.9NG472300, Pavir.9NG549500, Pavir.9NG587000, Pavir.9NG617400, Pavir.9NG666500, Pavir.9NG697100, Pavir.9NG721400, Pavir.9NG722700, Pavir.9NG732900, Pavir.9NG821300, Pavir.9NG839400, Pavir.J257000,
Pavir.J286300, Pavir.J287100, Pavir.J412700, Pavir.J503500, Pavir.J538600, Pavir.J633500, Pavir.J643900, Pavir.J718600

Regulon: Pavir.1NG403300 targets
